Glyoxylate cycle in Cryobacterium psychrotolerans

Class: Carbohydrate metabolism. Proteins placed by automatic annotation (unreviewed entries).

Sub-pathway: (S)-malate from isocitrate
Step 2 of 2: malate synthase (EC 2.3.3.9). Genes: SAMN05216282_108135 (A0A1G9DA65), SAMN05216282_11341 (A0A1G9EQX3)
  glyoxylate + acetyl-CoA + H2O = (S)-malate + CoA + H(+) [RHEA:18181]
